Organism: Mannheimia pernigra. Proteins placed by automatic annotation (unreviewed entries).

Other members. Genes: HV559_00555 (A0A7D5HV70)

Pathway: sucrose metabolism (glycan biosynthesis) in Mannheimia pernigra.
